EMBL GEMs Acinetobacter celticus ANC 4603: Aromatic Compounds Degradation, B Ketoadipate pathway
Organism: Acinetobacter celticus ANC 4603
7 reactions and 10 genes.
The model file names no subsystems; reactions are grouped by the subsystem or pathway that their identifiers have in BiGG, VMH, KEGG or MetaCyc, so a group may be only a fragment of its pathway.

reaction | equation | compartment | EC | gene rule | PMID
BZ12DOX: Benzoate 1,2-dioxygenase | H+ + NADH + O2 + Benzoate → NAD+ + Cis-1,2-Dihydroxycyclohexa-3,5-diene-1-carboxylate | cytosol | 1.14.12.10 | (WP_068886173.1 and WP_068886174.1) or (WP_068886173.1 and WP_068886174.1 and WP_068886175.1) | -
BZDIOLDH: 1,2-dihydrodihydroxybenzoate dehydrogenase | NAD+ + Cis-1,2-Dihydroxycyclohexa-3,5-diene-1-carboxylate → CO2 + NADH + Catechol | cytosol | 1.3.1.25 | WP_068886172.1 | -
CATDOX: Catechol 1,2-dioxygenase; | O2 + Catechol → 2 H+ + Cis,cis-Muconate | cytosol | 1.13.11.1 | WP_068887065.1 | -
MUCCYCI: Muconate cycloisomerase | H+ + Cis,cis-Muconate ⇌ Mucolactone | cytosol | 5.5.1.1 | WP_068886178.1 | -
MUCLI: Mucolactone isomerase | Mucolactone ⇌ 5-Oxo-4,5-dihydrofuran-2-acetate | cytosol | 5.3.3.4 | WP_068887063.1 | -
OXOAEL: 3-oxoadipate enol-lactone hydrolase | H2O + 5-Oxo-4,5-dihydrofuran-2-acetate → H+ + 3-Oxoadipate | cytosol | 3.1.1.24 | WP_068887074.1 | -
3OADPCOAT: 3-oxoadipate CoA-transferase | Succinyl-CoA + 3-Oxoadipate → 3-Oxoadipyl-CoA + Succinate | cytosol | 2.8.3.6 | WP_068887068.1 and WP_068887070.1 | -